MapMan bin: Coenzyme metabolism > tetrapyrrol biosynthesis > 5-aminolevulinic acid formation > glutamyl-tRNA reductase
Species: Oryza sativa ssp. indica
Database: MapMan bin assignment (PLAZA 5.0)
Identifier: 7.12.1.2
Parent bin: Coenzyme metabolism > tetrapyrrol biosynthesis > 5-aminolevulinic acid formation

Genes assigned to this bin (1):
- OsR498G1019000200.01
